Thiamine metabolism in Parapedobacter koreensis Jip14
Subsystem of AGORA2 Parapedobacter koreensis Jip14, a genome-scale metabolic model of Parapedobacter koreensis Jip14, version 2.01. It holds 9 reactions and 17 genes.
Reactions are grouped by the subsystem they have in other AGORA2 strains.

1. 4-amino-5-hydroxymethyl-2-methylpyrimidine synthetase (AHMMPS)
   5-amino-1-(5-phospho-D-ribosyl)imidazole + H2O → 4-Amino-5-hydroxymethyl-2-methylpyrimidine + glycolaldehyde + 0.5 O2 + phosphate  (cytoplasm)
   Genes: Parapedobacter_koreensis_Jip14__.RAST.CDS.131

2. hydroxymethylpyrimidine kinase (ATP) (HMPK1), EC 2.7.1.49
   4-Amino-5-hydroxymethyl-2-methylpyrimidine + ATP → 4-Amino-2-methyl-5-phosphomethylpyrimidine + ADP + H+  (cytoplasm)
   Genes: Parapedobacter_koreensis_Jip14__.RAST.CDS.2682

3. phosphomethylpyrimidine kinase (PMPK), EC 2.7.4.7
   4-Amino-2-methyl-5-phosphomethylpyrimidine + ATP → 2-Methyl-4-amino-5-hydroxymethylpyrimidine diphosphate + ADP  (cytoplasm)
   Genes: Parapedobacter_koreensis_Jip14__.RAST.CDS.2682

4. thiamine-phosphate diphosphorylase (TMPPP), EC 2.5.1.3
   2-Methyl-4-amino-5-hydroxymethylpyrimidine diphosphate + 4-Methyl-5-(2-phosphoethyl)-thiazole + H+ → Diphosphate + Thiamin monophosphate  (cytoplasm)
   Genes: Parapedobacter_koreensis_Jip14__.RAST.CDS.2681 or Parapedobacter_koreensis_Jip14__.RAST.CDS.129 or Parapedobacter_koreensis_Jip14__.RAST.CDS.1337

5. thiamine-phosphate kinase (TMPK), EC 2.7.4.16
   ATP + Thiamin monophosphate → ADP + Thiamine diphosphate  (cytoplasm)
   Genes: Parapedobacter_koreensis_Jip14__.RAST.CDS.2259

6. 4-amino-2-methyl-5-phosphomethylpyrimidine synthetase (AMPMS2)
   5-amino-1-(5-phospho-D-ribosyl)imidazole + H2O + NAD+ → 4-Amino-2-methyl-5-phosphomethylpyrimidine + 2 Formate + 3 H+ + NADH  (cytoplasm)

7. hydroxyethylthiazole kinase (HETZK), EC 2.7.1.50
   4-Methyl-5-(2-hydroxyethyl)-thiazole + ATP → 4-Methyl-5-(2-phosphoethyl)-thiazole + ADP + H+  (cytoplasm)
   Genes: Parapedobacter_koreensis_Jip14__.RAST.CDS.2680

8. thiazole phosphate synthesis (THZPSN)
   ATP + L-cysteine + 1-deoxy-D-xylulose 5-phosphate + L-tyrosine → 4-Hydroxy-benzyl alcohol + 4-Methyl-5-(2-phosphoethyl)-thiazole + L-alanine + AMP + CO2 + H2O + H+ + Diphosphate  (cytoplasm)
   Genes: Parapedobacter_koreensis_Jip14__.RAST.CDS.128 and (Parapedobacter_koreensis_Jip14__.RAST.CDS.3585 or Parapedobacter_koreensis_Jip14__.RAST.CDS.126) and unknown genes and (Parapedobacter_koreensis_Jip14__.RAST.CDS.2358 or Parapedobacter_koreensis_Jip14__.RAST.CDS.4116 or Parapedobacter_koreensis_Jip14__.RAST.CDS.2182 or Parapedobacter_koreensis_Jip14__.RAST.CDS.3011 or Parapedobacter_koreensis_Jip14__.RAST.CDS.3028 or Parapedobacter_koreensis_Jip14__.RAST.CDS.2065)

9. Thiamin Pyrophosphokinase (Ec 2.7.6.2) (TMDPK)
   ATP + Thiamin → AMP + H+ + Thiamine diphosphate  (cytoplasm)
   Genes: Parapedobacter_koreensis_Jip14__.RAST.CDS.3624